Organism: Solanum pennellii
Source: SpennelliiCyc enzyme list, placed on PMN pathways by enzyme name (computationally predicted pathway/genome database)

Reactions in order:
1. carbamate + 2 H+ => CO2 + ammonium (EC 4.2.1.104; spontaneous)
   follows step 3
2. CO2 + H2O <=> hydrogen carbonate + H+ (EC 4.2.1.1)
   enzyme: carbonic anhydrase, encoded by Sopen06g031480, Sopen06g031490, Sopen02g016870, Sopen02g031590, Sopen09g003250, Sopen09g004590, Sopen09g005690, Sopen10g029920, Sopen10g033340, Sopen05g001510, Sopen11g028350
3. cyanate + hydrogen carbonate + H+ => carbamate + CO2 (EC 4.2.1.104)
   enzyme: cyanase, encoded by Sopen09g033350

Genes (12): Sopen06g031480, Sopen06g031490, Sopen02g016870, Sopen02g031590, Sopen09g003250, Sopen09g004590, Sopen09g005690, Sopen10g029920, Sopen10g033340, Sopen05g001510, Sopen11g028350, Sopen09g033350

Pathway name: cyanate degradation

Identifier: CYANCAT-PWY
Synonyms: cyanate catabolism
Pathway class: Detoxification; Nitrogen Compound Metabolism
Evidence in the reference record: experimental

Summary (from the reference record of this pathway):
General background: The catabolic activities involved in the degradation of cyanate in plants correspond to the outlined pathway in microorganisms [PMID 12232176]. The first enzyme, catalyzing the hydratation of cyanate to form the intermediate carbamate and final products ammonia and carbon dioxide (former EC 4.3.99.1 has been changed to the present EC 4.2.1.104) has not yet been identified in Arabidopsis. The second step catalyzed by carbonic anhydrase (syn. carbonate dehydratase - EC 4.2.1.1) comprises the reversible hydration of CO2 to bicarbonate, a reaction underlying many diverse physiological processes [PMID 8673298]. About the pathway: Carbonic anhydrases (CA's) in plants are divided into three groups, α-CA, β-CA and γ-CA. Carbon anhydrases are zinc metalloenzymes representing one of the most abundant soluble proteins in leaves of higher plants. Although identified in the three domains of life: archaea, bacteria and plants, underlining their vital metabolic importance, none of the carbonic anhydrases have been characterized in plants on a biochemical basis. However, their various functions exceeding the mere detoxification of cyanate has been the late focus in research elucidating the catalytic function [PMID 12147257] and role of CA's in plant metabolism. To date eight α-CAs, six β-CAs [PMID 17407539] and three γ-CAs (plus two γ-CA like proteins) [PMID 15604675] [PMID 16407270] have been identified in Arabidopsis thaliana. The familie of β-CA, restricted to plants and other eucaryotes [PMID 8673298] has been found to be involved in maintaining the supply of CO2 for Rubisco in the chloroplast [PMID 1463847] [PMID 8029363] or as a cytosolic enzyme catalyzing bicarbonate synthesis to feed the PEP carboxylase [PMID 7520589]. Β-carbonic anhydrases are targeted toward chloroplast (βCA1, βCA5), cytosol (β-CA2, β-CA3), plasma membrane (β-CA4) and mitochondria (β-CA6). This targeting and specific induced expression of those genes indicates that β-CA's play particular roles in the various compartments, tissues and organs of plants [PMID 17407539]. The γ-CA's, including the γ-CA like proteins have been demonstrated to be part of the complex of mitochondrial complex I [PMID 15821992] forming one out of three subcomplexes, i.e. the spherical extra matrix domain [PMID 16407270].
